Purine nucleoside salvage in Paracoccus seriniphilus

Class: Purine metabolism. Proteins placed by automatic annotation (unreviewed entries).

Other members. Genes: SAMN05444959_10443 (A0A239PSG2)
